# Cytoskeleton organisation

Organism: Setaria viridis
Source: MapMan bin assignment (PLAZA 5.0)

Cytoskeleton organisation > microtubular network (109):
LOC117857859, LOC117854689, LOC117836177, LOC117837829, LOC117867087, LOC117859169, LOC117837882, LOC117845257, LOC117859034, LOC117840430, LOC117864776, LOC117833324, LOC117851046, LOC117838408, LOC117861060, LOC117851794, LOC117863503, LOC117840341, LOC117864902, LOC117837650, LOC117834640, LOC117844699, LOC117836449, Sevir.7G192900, LOC117865414,
LOC117859552, LOC117846633, LOC117833106, LOC117848626, LOC117837369, LOC117859639, LOC117864344, LOC117839504, LOC117849585, LOC117838023, LOC117836189, LOC117860000, LOC117845098, Sevir.5G358100, LOC117864058, LOC117847348, LOC117840448, LOC117847378, LOC117841496, LOC117864421, LOC117851588, LOC117856123, LOC117844868, LOC117846798, LOC117854027,
LOC117844871, LOC117848848, LOC117839899, LOC117864032, LOC117857832, LOC117851446, LOC117846141, LOC117833389, LOC117847400, LOC117855613, LOC117853745, LOC117864270, LOC117834183, LOC117852274, LOC117836819, LOC117837289, LOC117844463, LOC117847968, LOC117837571, LOC117841902, LOC117864358, LOC117837699, LOC117844561, LOC117845080, LOC117856752,
LOC117852675, LOC117857031, LOC117854664, LOC117846883, LOC117848651, LOC117836854, LOC117838633, LOC117852330, Sevir.7G220700, LOC117850743, LOC117837713, LOC117842801, Sevir.8G050500, LOC117834070, LOC117852182, LOC117846107, LOC117863160, LOC117862576, LOC117865413, Sevir.2G000700, LOC117835746, LOC117842984, LOC117833563, LOC117858089, LOC117850277,
LOC117842341, LOC117860131, LOC117861136, LOC117838531, LOC117837687, LOC117863711, LOC117848942, LOC117846354, LOC117857781

Cytoskeleton organisation > microfilament network (117):
- LOC117833634 (actin-7)
- LOC117834007 (uncharacterized LOC117834007)
- LOC117834206 (actin-related protein 2/3 complex subunit 5A)
- LOC117835118 (villin-2)
- LOC117835629 (formin-like protein 8)
- LOC117835859 (fimbrin-4)
- LOC117836238 (actin-depolymerizing factor 10)
- LOC117836259 (F-actin-capping protein subunit beta)
- LOC117836274 (formin-like protein 4)
- LOC117836453 (actin-depolymerizing factor 7)
- LOC117836604 (protein NETWORKED 1A)
- LOC117836891 (myosin-6)
- LOC117837339 (actin-1)
- LOC117837426 (formin-like protein 16)
- LOC117837570 (myosin-binding protein 3)
- LOC117837663 (actin-depolymerizing factor 5)
- LOC117837909 (protein NETWORKED 1D)
- LOC117837948 (myosin-1)
- LOC117838002 (probable myosin-binding protein 5)
- LOC117838051 (actin-related protein 2/3 complex subunit 4)
- LOC117838139 (protein OPAQUE1)
- LOC117838210 (SCAR-like protein 1)
- LOC117838299 (myosin-12)
- LOC117838404 (myosin-binding protein 3)
- LOC117838593 (uncharacterized LOC117838593)
- LOC117838622 (cyclase-associated protein 1)
- LOC117838918 (probable myosin-binding protein 4)
- LOC117839096 (stomatal closure-related actin-binding protein 1)
- LOC117839220 (myosin-binding protein 3)
- LOC117839307 (actin-depolymerizing factor 2)
- LOC117839374 (actin-depolymerizing factor 3)
- LOC117839433 (actin-2)
- LOC117839816 (protein PIR)
- LOC117840148 (protein OPAQUE1)
- LOC117840690 (actin-depolymerizing factor 3)
- LOC117841412 (uncharacterized LOC117841412)
- LOC117841564 (myosin-6)
- LOC117841571 (actin-related protein 2/3 complex subunit 1B)
- LOC117842420 (F-actin-capping protein subunit alpha)
- LOC117843058 (protein PHOX1)
- LOC117844189 (myosin-6-like)
- LOC117844296 (formin-like protein 15)
- LOC117844647 (uncharacterized LOC117844647)
- LOC117844889 (protein NETWORKED 3C)
- LOC117844943 (actin-depolymerizing factor 2)
- LOC117844979 (actin-related protein 2/3 complex subunit 5A)
- LOC117845017 (formin-like protein 5)
- LOC117845151 (formin-like protein 13)
- LOC117845335 (formin-like protein 11)
- LOC117845590 (protein NETWORKED 2A)
- LOC117845942 (HSP-interacting protein)
- LOC117846276 (myosin-3)
- LOC117846476 (actin-related protein 2/3 complex subunit 3)
- LOC117846603 (stomatal closure-related actin-binding protein 1)
- LOC117847114 (protein NETWORKED 1D)
- LOC117848010 (protein NETWORKED 2A)
- LOC117848097 (actin-depolymerizing factor 7)
- LOC117848398 (protein NETWORKED 4A)
- LOC117848406 (formin-like protein 14)
- LOC117848550 (probable protein ABIL4)
- LOC117848834 (actin-97)
- LOC117849405 (formin-like protein 12)
- LOC117849640 (actin-1)
- LOC117850490 (profilin-1)
- LOC117850775 (uncharacterized LOC117850775)
- LOC117850877 (uncharacterized LOC117850877)
- LOC117850890 (protein NETWORKED 2A)
- LOC117851833 (myosin-11)
- LOC117852238 (villin-5)
- LOC117853253 (profilin LP04)
- LOC117853767 (actin-related protein 2)
- LOC117853893 (villin-3)
- LOC117855049 (protein NETWORKED 2A)
- LOC117855288 (profilin)
- LOC117855829 (stomatal closure-related actin-binding protein 1)
- LOC117855886 (formin-like protein 1)
- LOC117855984 (actin-depolymerizing factor 1)
- LOC117856232 (SCAR-like protein 2)
- LOC117856692 (villin-2)
- LOC117856949 (probable protein ABIL1)
- LOC117856972 (probable protein ABIL5)
- LOC117856991 (probable cytosolic oligopeptidase A)
- LOC117857043 (protein CLMP1)
- LOC117857271 (uncharacterized LOC117857271)
- LOC117857442 (uncharacterized LOC117857442)
- LOC117857477 (putative protein ABIL2)
- LOC117857493 (probable protein ABIL3)
- LOC117857695 (profilin-A)
- LOC117857946 (actin-7)
- LOC117857950 (actin-related protein 2/3 complex subunit 2A)
- LOC117858304 (myosin-17)
- LOC117858317 (fimbrin-2)
- LOC117858588 (uncharacterized LOC117858588)
- LOC117858880 (formin-like protein 3)
- LOC117859115 (myosin-17)
- LOC117859122 (actin-7)
- LOC117859840 (cyclase-associated protein 1)
- LOC117860137 (formin-like protein 6)
- LOC117860292 (actin-related protein 3)
- LOC117860380 (probable protein NAP1)
- LOC117860911 (actin-related protein 3)
- LOC117861254 (formin-like protein 9)
- LOC117861865 (formin-like protein 10)
- LOC117862561 (formin-like protein 2)
- LOC117862701 (villin-4)
- LOC117863028 (formin-like protein 18)
- LOC117863268 (actin-related protein 2/3 complex subunit 2B)
- LOC117863507 (uncharacterized LOC117863507)
- LOC117864194 (actin-7)
- LOC117864328 (uncharacterized LOC117864328)
- LOC117864640 (fimbrin-5)
- LOC117864801 (actin-depolymerizing factor 6)
- LOC117865954 (villin-1)
- LOC117866753 (uncharacterized LOC117866753)
- Sevir.3G168400
- Sevir.5G378100
- Sevir.9G224900

Cytoskeleton organisation > actin and tubulin folding (27):
LOC117848678, LOC117854275, LOC117851335, LOC117850566, LOC117863935, LOC117852958, LOC117857786, LOC117866174, LOC117839262, LOC117848548, LOC117866527, LOC117833517, LOC117841032, LOC117838722, LOC117853829, LOC117852337, LOC117844729, LOC117848805, LOC117841561, LOC117849856, LOC117841512, LOC117839210, LOC117833034, LOC117849625, LOC117838703,
LOC117857430, LOC117848898

Cytoskeleton organisation > nuclear dynamics (17):
LOC117834188 LOC117835298 LOC117842308 LOC117844977 LOC117848186 LOC117848616 LOC117848971 LOC117850011 LOC117852321 LOC117853505 LOC117857068 LOC117857581 LOC117857979 LOC117858221 LOC117858553 LOC117859201 LOC117860747

Cytoskeleton organisation > plastid movement (11):
LOC117857354, LOC117859318, LOC117843685, LOC117848013, LOC117838697, LOC117844620, LOC117837066, LOC117839037, LOC117858907, LOC117854027, Sevir.4G138600

Cytoskeleton organisation > cytoskeleton-plasma membrane-cell wall interface (4):
LOC117839429, LOC117841015, LOC117854765, LOC117860864

Cytoskeleton organisation > endoplasmic reticulum-cytoskeleton-plasma membrane interface (11):
- LOC117861181 (vesicle-associated protein 1-3)
- LOC117860408 (vesicle-associated protein 1-2)
- LOC117857654 (vesicle-associated protein 2-2)
- LOC117864526 (vesicle-associated protein 1-3)
- LOC117847472 (vesicle-associated protein 1-2)
- LOC117838921 (vesicle-associated protein 1-3)
- LOC117837764 (vesicle-associated protein 1-3)
- LOC117865034 (vesicle-associated protein 2-1)
- LOC117846973 (uncharacterized LOC117846973)
- LOC117844889 (protein NETWORKED 3C)
- LOC117863391 (vesicle-associated protein 1-2)

Identifier: 20
Child terms with annotated genes: Cytoskeleton organisation > microtubular network (109); Cytoskeleton organisation > microfilament network (117); Cytoskeleton organisation > actin and tubulin folding (27); Cytoskeleton organisation > nuclear dynamics (17); Cytoskeleton organisation > plastid movement (11); Cytoskeleton organisation > cytoskeleton-plasma membrane-cell wall interface (4); Cytoskeleton organisation > endoplasmic reticulum-cytoskeleton-plasma membrane interface (11)
